Pentose phosphate pathway in Spirosoma rhododendri

Class: Carbohydrate degradation. Proteins placed by automatic annotation (unreviewed entries).

Sub-pathway: D-glyceraldehyde 3-phosphate and beta-D-fructose 6-phosphate from D-ribose 5-phosphate and D-xylulose 5-phosphate (non-oxidative stage)
Step 2 of 3: transaldolase (EC 2.2.1.2). Genes: tal (HH216_23885, A0A7L5DRJ6), fsa (HH216_22895, A0A7L5DZM1)
  D-sedoheptulose 7-phosphate + D-glyceraldehyde 3-phosphate = D-erythrose 4-phosphate + beta-D-fructose 6-phosphate [RHEA:17053]

Sub-pathway: D-ribulose 5-phosphate from D-glucose 6-phosphate (oxidative stage)
Step 1 of 3: glucose-6-phosphate dehydrogenase (NADP(+)) (EC 1.1.1.49); glucose-6-phosphate dehydrogenase [NAD(P)(+)] (EC 1.1.1.363). Genes: zwf (HH216_20605, A0A7L5DX43)
  D-glucose 6-phosphate + NADP(+) = 6-phospho-D-glucono-1,5-lactone + NADPH + H(+) [RHEA:15841]
Step 2 of 3: 6-phosphogluconolactonase (EC 3.1.1.31). Genes: pgl (HH216_18430, A0A7L5DNY2)
  6-phospho-D-glucono-1,5-lactone + H2O = 6-phospho-D-gluconate + H(+) [RHEA:12556]
